L-histidine degradation into L-glutamate in Streptomyces corynorhini

Class: Amino-acid degradation. Proteins placed by automatic annotation (unreviewed entries).

Sub-pathway: N-formimidoyl-L-glutamate from L-histidine
Step 1 of 3: histidine ammonia-lyase (EC 4.3.1.3). Genes: hutH (DVH02_17970, A0A370B4S2)
  L-histidine = trans-urocanate + NH4(+) [RHEA:21232]
Step 2 of 3: urocanate hydratase (EC 4.2.1.49). Genes: hutU (DVH02_19295, A0A370B9U9)
  4-imidazolone-5-propanoate = trans-urocanate + H2O [RHEA:13101]
